Polypeptide chain elongation in Capnocytophaga endodontalis

Class: Protein biosynthesis. Proteins placed by automatic annotation (unreviewed entries).

Other members. Genes: efp (CBG49_11805, A0A1Z4BQY8)
